Carbon fixation pathways in prokaryotes - Sphingopyxis granuli
KEGG pathway sgi00720
Organism: Sphingopyxis granuli (Prokaryotes > Bacteria > Alphaproteobacteria > Sphingopyxis)
The steps and any description are KEGG's general ones. This genome's genes are matched to them by orthology.
Class: Metabolism > Energy metabolism

[Phosphate acetyltransferase-acetate kinase pathway, acetyl-CoA => acetate (module M00579, complete in this genome)]
(1) Acetyl-CoA <=> Acetyl phosphate. Acetyl-CoA + Orthophosphate <=> CoA + Acetyl phosphate (R00230, EC 2.3.1.8). Catalysed by phosphate acetyltransferase: pta (SGRAN_0651).
(2) Acetyl phosphate <=> Acetate. ATP + Acetate <=> ADP + Acetyl phosphate (R00315, EC 2.7.2.1). Catalysed by acetate kinase: ackA (SGRAN_0650).

[Reductive citrate cycle (Arnon-Buchanan cycle) (module M00173, partly present)]
(1) Acetyl-CoA => Pyruvate. 2 Reduced ferredoxin + Acetyl-CoA + CO2 + 2 H+ <=> 2 Oxidized ferredoxin + Pyruvate + CoA (R01196, EC 1.2.7.11). Catalysed by 2-oxoglutarate/2-oxoacid ferredoxin oxidoreductase subunit alpha: korA (SGRAN_2332); 2-oxoglutarate/2-oxoacid ferredoxin oxidoreductase subunit beta: korB (SGRAN_2331).
(2) Pyruvate => Phosphoenolpyruvate. ATP + Pyruvate + H2O <=> AMP + Phosphoenolpyruvate + Orthophosphate (R00199, EC 2.7.9.2). Catalysed by pyruvate, water dikinase: ppsA (SGRAN_0573). Alternatively: ATP + Pyruvate + Orthophosphate <=> AMP + Phosphoenolpyruvate + Diphosphate (R00206, EC 2.7.9.1). Catalysed by pyruvate, orthophosphate dikinase: ppdK (SGRAN_1830).
(3) Phosphoenolpyruvate => Oxaloacetate. Orthophosphate + Oxaloacetate <=> H2O + Phosphoenolpyruvate + CO2 (R00345, EC 4.1.1.31). Catalysed by phosphoenolpyruvate carboxylase: ppc (SGRAN_4058).
* Alternative to steps 2-3: Pyruvate => Oxaloacetate. ATP + Pyruvate + HCO3- <=> ADP + Orthophosphate + Oxaloacetate (R00344, EC 6.4.1.1). Catalysed by pyruvate carboxylase: pyc (SGRAN_2784).
(4) Oxaloacetate => (S)-Malate. (S)-Malate + NAD+ <=> Oxaloacetate + NADH + H+ (R00342, EC 1.1.1.37). Catalysed by malate dehydrogenase: mdh (SGRAN_0932).
(5) (S)-Malate <=> Fumarate. (S)-Malate <=> Fumarate + H2O (R01082, EC 4.2.1.2). Catalysed by fumarate hydratase, class I: fumA (SGRAN_3433); fumarate hydratase, class II: fumC (SGRAN_3689).
(6) Fumarate <=> Succinate. Quinone + Succinate <=> Hydroquinone + Fumarate (R02164, EC 1.3.5.1). Catalysed by succinate dehydrogenase flavoprotein subunit: sdhA (SGRAN_3366); succinate dehydrogenase iron-sulfur subunit: sdhB (SGRAN_0928); succinate dehydrogenase cytochrome b subunit: sdhC (SGRAN_3368); succinate dehydrogenase membrane anchor subunit: sdhD (SGRAN_3367).
(7) Succinate => Succinyl-CoA. ATP + Succinate + CoA <=> ADP + Orthophosphate + Succinyl-CoA (R00405, EC 6.2.1.5). Catalysed by succinyl-CoA synthetase alpha subunit: sucD (SGRAN_0933); succinyl-CoA synthetase beta subunit: sucC (SGRAN_3424).
(8) Succinyl-CoA => 2-Oxoglutarate. 2 Reduced ferredoxin + Succinyl-CoA + CO2 + 2 H+ <=> 2 Oxidized ferredoxin + 2-Oxoglutarate + CoA (R01197, EC 1.2.7.11, 1.2.7.3). Catalysed by 2-oxoglutarate/2-oxoacid ferredoxin oxidoreductase subunit alpha: korA; 2-oxoglutarate/2-oxoacid ferredoxin oxidoreductase subunit beta: korB.
(9) 2-Oxoglutarate => Isocitrate. Isocitrate + NADP+ <=> 2-Oxoglutarate + CO2 + NADPH + H+ (R00267, EC 1.1.1.42). Catalysed by isocitrate dehydrogenase: icd (SGRAN_2768).
(10) Isocitrate => cis-Aconitate. Isocitrate <=> cis-Aconitate + H2O (R01900, EC 4.2.1.3). Catalysed by aconitate hydratase A / 2-methylisocitrate dehydratase: acn (SGRAN_3489).
(11) cis-Aconitate => Citrate. Citrate <=> cis-Aconitate + H2O (R01325, EC 4.2.1.3). Catalysed by aconitate hydratase A / 2-methylisocitrate dehydratase: acn.
(12) Citrate => (3S)-Citryl-CoA. Reaction R01322. No gene is listed for this step.
(13) (3S)-Citryl-CoA => Oxaloacetate + Acetyl-CoA. Reaction R00354. No gene is listed for this step.

[Further reactions]
* Acetyl-CoA => Malonyl-CoA. ATP + Acetyl-CoA + HCO3- <=> ADP + Orthophosphate + Malonyl-CoA (R00742, EC 6.4.1.2). Catalysed by acetyl-CoA carboxylase, biotin carboxylase subunit: accC5 (SGRAN_3071); acetyl-CoA carboxylase carboxyl transferase subunit alpha: accA (SGRAN_3634); acetyl-CoA carboxylase carboxyl transferase subunit beta: accD (SGRAN_2283); acetyl-CoA carboxylase biotin carboxyl carrier protein: accB (SGRAN_3070).
* (S)-Methylmalonyl-CoA => (R)-Methylmalonyl-CoA. (R)-Methylmalonyl-CoA <=> (S)-Methylmalonyl-CoA (R02765, EC 5.1.99.1). Catalysed by methylmalonyl-CoA/ethylmalonyl-CoA epimerase: mce (SGRAN_2004).
* (R)-Methylmalonyl-CoA <=> Succinyl-CoA (R00833, EC 5.4.99.2). Catalysed by methylmalonyl-CoA mutase: mutB (SGRAN_2005).
* 2-Methylfumaryl-CoA <=> 3-Methylfumaryl-CoA (R09283, EC 5.4.1.3). Catalysed by 2-methylfumaryl-CoA isomerase: SGRAN_3008.
* 3-Methylfumaryl-CoA => (3S)-Citramalyl-CoA. 3-Methylfumaryl-CoA + H2O <=> (3S)-Citramalyl-CoA (R09282, EC 4.2.1.153). Catalysed by 3-methylfumaryl-CoA hydratase: SGRAN_3004.
* Acetoacetyl-CoA => Acetyl-CoA. 2 Acetyl-CoA <=> CoA + Acetoacetyl-CoA (R00238, EC 2.3.1.9). Catalysed by acetyl-CoA C-acetyltransferase: fadA2 (SGRAN_0605), fadA3 (SGRAN_1075), fadA4 (SGRAN_2028), phbA (SGRAN_2463), phbA2 (SGRAN_3009), SGRAN_3645.
* 10-Formyltetrahydrofolate => 5,10-Methenyltetrahydrofolate. 5,10-Methenyltetrahydrofolate + H2O <=> 10-Formyltetrahydrofolate + H+ (R01655, EC 3.5.4.9). Catalysed by methylenetetrahydrofolate dehydrogenase (NADP+) / methenyltetrahydrofolate cyclohydrolase: folD (SGRAN_3952).
* 5,10-Methenyltetrahydrofolate => 5,10-Methylenetetrahydrofolate. 5,10-Methylenetetrahydrofolate + NADP+ <=> 5,10-Methenyltetrahydrofolate + NADPH (R01220, EC 1.5.1.5). Catalysed by methylenetetrahydrofolate dehydrogenase (NADP+) / methenyltetrahydrofolate cyclohydrolase: folD.
* 5,10-Methylenetetrahydrofolate => 5-Methyltetrahydrofolate. 5-Methyltetrahydrofolate + NAD+ <=> 5,10-Methylenetetrahydrofolate + NADH + H+ (R07168, EC 1.5.1.54). Catalysed by methylenetetrahydrofolate reductase (NADH): metF (SGRAN_1020).
* Acetate => Acetyl-CoA. ATP + Acetate + CoA <=> AMP + Diphosphate + Acetyl-CoA (R00235, EC 6.2.1.1). Catalysed by acetyl-CoA synthetase: acsA (SGRAN_3647).

[Modules complete in this genome]
* Phosphate acetyltransferase-acetate kinase pathway, acetyl-CoA => acetate (M00579)
